# Teichoic acid biosynthesis - Aequorivita sublithincola
KEGG pathway asl00552
Organism: Aequorivita sublithincola (Prokaryotes > Bacteria > Bacteroidota > Aequorivita)
Derived from the reference map by orthology, which does not show that the pathway is active here.
Class: Metabolism > Glycan biosynthesis and metabolism

[Reactions]
* di-trans,poly-cis-Undecaprenyl diphosphate => di-trans,poly-cis-Undecaprenyl phosphate. di-trans,poly-cis-Undecaprenyl diphosphate + H2O <=> di-trans,poly-cis-Undecaprenyl phosphate + Orthophosphate (R05627, EC 3.6.1.27). Catalysed by undecaprenyl-diphosphatase: Aeqsu_1416; undecaprenyl-diphosphatase: Aeqsu_0479, Aeqsu_2195.
* N-Acetyl-alpha-D-glucosaminyl-diphospho-ditrans,octacis-undecaprenol + UDP-N-acetyl-D-mannosamine => N-Acetyl-beta-D-mannosaminyl-(1->4)-N-acetyl-alpha-D-glucosaminyl-diphospho-ditrans,octacis-undecaprenol. UDP-N-acetyl-D-mannosamine + N-Acetyl-alpha-D-glucosaminyl-diphospho-ditrans,octacis-undecaprenol <=> N-Acetyl-beta-D-mannosaminyl-(1->4)-N-acetyl-alpha-D-glucosaminyl-diphospho-ditrans,octacis-undecaprenol + UDP (R06129, EC 2.4.1.187). Catalysed by N-acetylglucosaminyldiphosphoundecaprenol N-acetyl-beta-D-mannosaminyltransferase: Aeqsu_1197.
